L-alanine degradation via transaminase pathway in Yamadazyma tenuis ATCC 10573

Class: Amino-acid degradation. Proteins placed by automatic annotation (unreviewed entries).

Other members. Genes: CANTEDRAFT_113402 (G3B292)
